Lipid metabolism > phytosterol metabolism > phytosterol C4-demethylation complex > 3-beta hydroxysteroid dehydrogenase component CSD
Arabidopsis thaliana, MapMan bin assignment (MapMan store resource 532)

Identifier: 5.5.2.3
Parent bin: Lipid metabolism > phytosterol metabolism > phytosterol C4-demethylation complex

Genes assigned to this bin (3):
- 3BETAHSD/D1 (3beta-hydroxysteroid-dehydrogenase/decarboxylase isoform 1)
- 3BETAHSD/D2 (3beta-hydroxysteroid-dehydrogenase/decarboxylase isoform 2)
- AT2G43420 (3-beta hydroxysteroid dehydrogenase/isomerase family protein)
